Tricarboxylic acid cycle in Rhodnius neglectus

Class: Carbohydrate metabolism. Proteins placed by automatic annotation (unreviewed entries).

Sub-pathway: isocitrate from oxaloacetate
Step 1 of 2: citrate synthase (unknown stereospecificity) (EC 2.3.3.16); citrate (Si)-synthase (EC 2.3.3.1). Genes: A0A0P4VSB3
  oxaloacetate + acetyl-CoA + H2O = citrate + CoA + H(+) [RHEA:16845]
Step 2 of 2: aconitate hydratase (EC 4.2.1.3). Genes: A0A0P4VIL1
  citrate = D-threo-isocitrate [RHEA:10336]

Sub-pathway: succinate from succinyl-CoA (ligase route)
Step 1 of 1: succinate--CoA ligase (ADP-forming) (EC 6.2.1.5); succinate--CoA ligase (GDP-forming) (EC 6.2.1.4). Genes: A0A0P4VNG2, A0A0P4VP23
  succinate + ATP + CoA = succinyl-CoA + ADP + phosphate [RHEA:17661]
  GTP + succinate + CoA = succinyl-CoA + GDP + phosphate [RHEA:22120]

Sub-pathway: fumarate from succinate (eukaryal route)
Step 1 of 1: succinate dehydrogenase (EC 1.3.5.1). Genes: A0A0P4VIP5, A0A0P4VKP3
  a quinone + succinate = fumarate + a quinol [RHEA:40523]

Not placed at a step:
Other members. Genes: A0A0P4VRQ8
